A KEGG organism pathway
Organism: Parachlamydia acanthamoebae (Prokaryotes > Bacteria > Chlamydiota > Parachlamydia)
The steps and any description are KEGG's general ones. This genome's genes are matched to them by orthology.

Reactions
Stearoyl-CoA => Oleoyl-CoA. Stearoyl-CoA + 2 Ferrocytochrome b5 + Oxygen + 2 H+ <=> Oleoyl-CoA + 2 Ferricytochrome b5 + 2 H2O (R02222, EC 1.14.19.1). Catalysed by stearoyl-CoA desaturase (Delta-9 desaturase): PUV_08890.
Palmitoyl-CoA => Palmitoleoyl-CoA. Palmitoyl-CoA + 2 Ferrocytochrome b5 + Oxygen + 2 H+ <=> Palmitoleoyl-CoA + 2 Ferricytochrome b5 + 2 H2O (R12173, EC 1.14.19.1). Catalysed by stearoyl-CoA desaturase (Delta-9 desaturase): PUV_08890.

Name of this pathway: Biosynthesis of unsaturated fatty acids - Parachlamydia acanthamoebae
KEGG pathway puv01040
Class: Metabolism > Lipid metabolism
